A KEGG organism pathway
Organism: Sutterella megalosphaeroides (Prokaryotes > Bacteria > Betaproteobacteria > Sutterella)
Projected from a reference pathway through KEGG orthologs, so not all of it need apply to this organism.
Only part of this genome's gene assignments is listed here.

[Reactions]
L-Serine => O-Acetyl-L-serine. L-Serine + Acetyl-CoA <=> O-Acetyl-L-serine + CoA (R00586, EC 2.3.1.30). Catalysed by serine O-acetyltransferase: SUTMEG_07990.
Dimethyl sulfoxide => Dimethyl sulfide. Dimethyl sulfide + Menaquinone + H2O <=> Dimethyl sulfoxide + Menaquinol (R09501, EC 1.8.5.3). Catalysed by anaerobic dimethyl sulfoxide reductase subunit A: SUTMEG_08340, SUTMEG_13970, dmsA (SUTMEG_14870), ynfE (SUTMEG_16910); anaerobic dimethyl sulfoxide reductase subunit B: dmsB_1 (SUTMEG_08350), SUTMEG_13960, dmsB_2 (SUTMEG_14880).
Thiosulfate => Sulfite. Thiosulfate + Cyanide ion <=> Sulfite + Thiocyanate (R01931, EC 2.8.1.1). Catalysed by thiosulfate sulfurtransferase: SUTMEG_16460.
Thiosulfate <=> Hydrogen sulfide + Sulfite. Thiosulfate + Menaquinol <=> Sulfite + Hydrogen sulfide + Menaquinone (R10149, EC 1.8.5.5). Catalysed by thiosulfate reductase / polysulfide reductase chain A: SUTMEG_11480, SUTMEG_15000.

[Other genes on the map]
ssuA (SUTMEG_18790): ABC transporter substrate-binding protein [K15553]
SUTMEG_18800: hypothetical protein [K15554]

The pathway described above: Sulfur metabolism - Sutterella megalosphaeroides
KEGG pathway sutt00920
Class: Metabolism > Energy metabolism
